Organism: Rattus norvegicus (translated from human by orthology)
Evidence: text mining, prediction, high-throughput screens or automatic expansion of pathway diagrams; not curated as such by hand

Text-mined or predicted regulation:
Transcription factors without a cited paper, each regulates transcription of [this gene product]: A0A8I5ZMQ8, A6IHU9, Esr1, Ets1, Foxa1, Foxp1, Gata2, Gata3, Hnf4a, Mitf, Prdm14, Runx1 [PAZAR, DoRothEA confidence D]; A0A8I5ZMT2 [ARACNe-GTEx, ReMap, DoRothEA confidence C]; A6ILF7, A6JDG0, A6JXS1, Lhx2, Otx2, Pax6, Tead4 [ReMap, DoRothEA confidence D]; Egr1 [HOCOMOCO, PAZAR, DoRothEA confidence C]; Nr5a2, Snai2 [HOCOMOCO, ReMap, DoRothEA confidence C]; Tfap2c [ARACNe-GTEx, PAZAR, DoRothEA confidence D]

Target: Fhip1a
Identifier: A0A8I6GM32